Caprolactam degradation - Stigmatella aurantiaca
KEGG pathway sur00930
Organism: Stigmatella aurantiaca (Prokaryotes > Bacteria > Myxococcota > Stigmatella)
The steps and any description are KEGG's general ones. This genome's genes are matched to them by orthology.
Class: Metabolism > Xenobiotics biodegradation and metabolism

Reactions
- 5-Carboxy-2-pentenoyl-CoA => (3S)-3-Hydroxyadipyl-CoA. 5-Carboxy-2-pentenoyl-CoA + H2O <=> (3S)-3-Hydroxyadipyl-CoA (R06942, EC 4.2.1.17). Catalysed by 3-hydroxyacyl-CoA dehydrogenase / enoyl-CoA hydratase / 3-hydroxybutyryl-CoA epimerase: fadJ (STAUR_6081).
- (3S)-3-Hydroxyadipyl-CoA => 3-Oxoadipyl-CoA. (3S)-3-Hydroxyadipyl-CoA + NAD+ <=> 3-Oxoadipyl-CoA + NADH + H+ (R06941, EC 1.1.1.35). Catalysed by 3-hydroxyacyl-CoA dehydrogenase / enoyl-CoA hydratase / 3-hydroxybutyryl-CoA epimerase: fadJ.
- Cyclohexyl isocyanide => N-Cyclohexylformamide. N-Cyclohexylformamide <=> Cyclohexyl isocyanide + H2O (R05771, EC 4.2.1.103). Catalysed by cyclohexyl-isocyanide hydratase: STAUR_6011.
